Pathway: Tryptophan metabolism - Brucella vulpis
KEGG pathway bvl00380
Organism: Brucella vulpis (Prokaryotes > Bacteria > Alphaproteobacteria > Brucella)
Genes are placed on KEGG's reference pathway by orthology. The organism may not use every step.
Class: Metabolism > Amino acid metabolism

Reactions:
3-Hydroxyanthranilate => Cinnavalininate. 2 3-Hydroxyanthranilate + 4 Oxygen <=> Cinnavalininate + 2 Superoxide + 2 Hydrogen peroxide + 2 H+ (R02670, EC 1.11.1.6). Catalysed by catalase: katA (BF3285c2_1009).
Indole-3-acetaldehyde => Indole-3-acetate. Indole-3-acetaldehyde + NAD+ + H2O <=> Indole-3-acetate + NADH + H+ (R02678, EC 1.2.1.3). Catalysed by aldehyde dehydrogenase (NAD+): BF3285c2_0205, BF3285c2_0543.
(Indol-3-yl)acetamide => Indole-3-acetate. (Indol-3-yl)acetamide + H2O <=> Indole-3-acetate + Ammonia (R03096, EC 3.5.1.4). Catalysed by amidase: BF3285c2_0701.
2-Oxoadipate => Glutaryl-CoA. 2-Oxoadipate + CoA + NAD+ <=> Glutaryl-CoA + CO2 + NADH + H+ (R01933, EC 1.2.1.-). Catalysed by dihydrolipoyl dehydrogenase: BF3285c2_0072, BF3285c1_0607, BF3285c1_1937; 2-oxoglutarate dehydrogenase E2 component (dihydrolipoamide succinyltransferase): BF3285c1_0611.
Glutaryl-CoA => Crotonoyl-CoA. Glutaryl-CoA + Electron-transferring flavoprotein <=> Crotonoyl-CoA + Reduced electron-transferring flavoprotein + CO2 (R02488, EC 1.3.8.6). Catalysed by glutaryl-CoA dehydrogenase: BF3285c1_1896.
Crotonoyl-CoA => (S)-3-Hydroxybutanoyl-CoA. (S)-3-Hydroxybutanoyl-CoA <=> Crotonoyl-CoA + H2O (R03026, EC 4.2.1.17). Catalysed by enoyl-CoA hydratase: BF3285c1_0872, BF3285c2_0896; 3-hydroxyacyl-CoA dehydrogenase / enoyl-CoA hydratase / 3-hydroxybutyryl-CoA epimerase: BF3285c2_0333.
(S)-3-Hydroxybutanoyl-CoA => Acetoacetyl-CoA. (S)-3-Hydroxybutanoyl-CoA + NAD+ <=> Acetoacetyl-CoA + NADH + H+ (R01975, EC 1.1.1.35). Catalysed by 3-hydroxyacyl-CoA dehydrogenase / enoyl-CoA hydratase / 3-hydroxybutyryl-CoA epimerase: BF3285c2_0333.
Acetoacetyl-CoA => Acetyl-CoA. 2 Acetyl-CoA <=> CoA + Acetoacetyl-CoA (R00238, EC 2.3.1.9). Catalysed by acetyl-CoA C-acetyltransferase: BF3285c1_1093, BF3285c2_0004, BF3285c2_0334, BF3285c2_1043.
5-Hydroxyindoleacetaldehyde => 5-Hydroxyindoleacetate. 5-Hydroxyindoleacetaldehyde + NAD+ + H2O <=> 5-Hydroxyindoleacetate + H+ + NADH (R04903, EC 1.2.1.3). Catalysed by aldehyde dehydrogenase (NAD+): BF3285c2_0205, BF3285c2_0543.
